Organism: Dryoscopus gambensis. Proteins placed by automatic annotation (unreviewed entries).

Member: sphingomyelin phosphodiesterase (EC 3.1.4.12). Genes: Smpd3 (DRYGAM_R08599, A0A851E5A4)
  a sphingomyelin + H2O = phosphocholine + an N-acylsphing-4-enine + H(+) [RHEA:19253]
  an N-(acyl)-sphingosylphosphocholine + H2O = an N-acyl-sphingoid base + phosphocholine + H(+) [RHEA:45300]
  1-hexadecanoyl-sn-glycero-3-phosphocholine + H2O = 1-hexadecanoyl-sn-glycerol + phosphocholine + H(+) [RHEA:41119]
  1-O-octadecyl-sn-glycero-3-phosphocholine + H2O = 1-O-octadecyl-sn-glycerol + phosphocholine + H(+) [RHEA:39923]
  a sphingosylphosphocholine + H2O = a sphingoid base + phosphocholine + H(+) [RHEA:45296]
  N-(hexadecanoyl)-sphing-4-enine-1-phosphocholine + H2O = N-hexadecanoylsphing-4-enine + phosphocholine + H(+) [RHEA:45644]
  N-(tetracosanoyl)-sphing-4-enine-1-phosphocholine + H2O = N-tetracosanoyl-sphing-4-enine + phosphocholine + H(+) [RHEA:45324]
  N-(15Z-tetracosenoyl)sphing-4-enine-1-phosphocholine + H2O = N-(15Z-tetracosenoyl)-sphing-4-enine + phosphocholine + H(+) [RHEA:45320]
Member: ceramidase (EC 3.5.1.23). Genes: Acer2 (DRYGAM_R10458, A0A851E098), Acer3 (DRYGAM_R02428, A0A851EBD1), Acer1 (DRYGAM_R09471, A0A851EST2)
  an N-acylsphing-4-enine + H2O = sphing-4-enine + a fatty acid [RHEA:20856]
  N-(9Z-octadecenoyl)-sphing-4-enine + H2O = sphing-4-enine + (9Z)-octadecenoate [RHEA:41299]
  an N-acylsphinganine + H2O = sphinganine + a fatty acid [RHEA:33551]
Member. Genes: Cers4 (DRYGAM_R00564, A0A851DVZ1), Cers2 (DRYGAM_R09791, A0A851DY35), Cers6 (DRYGAM_R07761, A0A851DZ24), Cers5 (DRYGAM_R05719, A0A851E8R9), Cers3 (DRYGAM_R06139, A0A851ES02)
  sphinganine + octadecanoyl-CoA = N-(octadecanoyl)-sphinganine + CoA + H(+) [RHEA:36547]
Other members. Genes: Sptssb_0 (DRYGAM_R13050, A0A851ED20), Sptssb_1 (DRYGAM_R04880, A0A851EGL8)

Pathway: sphingolipid metabolism (lipid metabolism) in Dryoscopus gambensis.
